AMP biosynthesis via de novo pathway in Pseudoxanthomonas suwonensis 11-1

Class: Purine metabolism. Proteins placed by automatic annotation (unreviewed entries).

Sub-pathway: AMP from IMP
Step 1 of 2: adenylosuccinate synthase (EC 6.3.4.4). Genes: purA (Psesu_2204, E6WV39)
  IMP + L-aspartate + GTP = N(6)-(1,2-dicarboxyethyl)-AMP + GDP + phosphate + 2 H(+) [RHEA:15753]
Step 2 of 2: adenylosuccinate lyase (EC 4.3.2.2). Genes: Psesu_1780 (E6WTX3)
  (2S)-2-[5-amino-1-(5-phospho-beta-D-ribosyl)imidazole-4-carboxamido]succinate = 5-amino-1-(5-phospho-beta-D-ribosyl)imidazole-4-carboxamide + fumarate [RHEA:23920]
  N(6)-(1,2-dicarboxyethyl)-AMP = fumarate + AMP [RHEA:16853]
